Pathway: Valine, leucine and isoleucine biosynthesis - Cyclobacterium amurskyense
KEGG pathway camu00290
Organism: Cyclobacterium amurskyense (Prokaryotes > Bacteria > Bacteroidota > Cyclobacterium)
Derived from the reference map by orthology, which does not show that the pathway is active here.
Only part of this genome's gene assignments is listed here.
Class: Metabolism > Amino acid metabolism

Leucine biosynthesis, 2-oxoisovalerate => 2-oxoisocaproate (module M00432, complete in this genome):
(1) 3-Methyl-2-oxobutanoic acid + Acetyl-CoA => alpha-Isopropylmalate. alpha-Isopropylmalate + CoA <=> Acetyl-CoA + 3-Methyl-2-oxobutanoic acid + H2O (R01213, EC 2.3.3.13). Catalysed by 2-isopropylmalate synthase: CA2015_0909, CA2015_2311.
(2) alpha-Isopropylmalate <=> (2R,3S)-3-Isopropylmalate. alpha-Isopropylmalate <=> 2-Isopropylmaleate + H2O (R03968, EC 4.2.1.33). Catalysed by 3-isopropylmalate/(R)-2-methylmalate dehydratase small subunit: CA2015_2313. Then: (2R,3S)-3-Isopropylmalate <=> 2-Isopropylmaleate + H2O (R04001, EC 4.2.1.33). Catalysed by 3-isopropylmalate/(R)-2-methylmalate dehydratase small subunit: CA2015_2313.
(3) (2R,3S)-3-Isopropylmalate => 4-Methyl-2-oxopentanoate. Reaction R04426 then R01652.

Isoleucine biosynthesis, pyruvate => 2-oxobutanoate (module M00535, complete in this genome):
(1) Pyruvate => (R)-2-Methylmalate. Reaction R07399.
(2) (R)-2-Methylmalate => 2-Methylmaleate. (R)-2-Methylmalate <=> 2-Methylmaleate + H2O (R03896, EC 4.2.1.35). Catalysed by 3-isopropylmalate/(R)-2-methylmalate dehydratase small subunit: CA2015_2313.
(3) 2-Methylmaleate => D-erythro-3-Methylmalate. 2-Methylmaleate + H2O <=> D-erythro-3-Methylmalate (R03898, EC 4.2.1.35). Catalysed by 3-isopropylmalate/(R)-2-methylmalate dehydratase small subunit: CA2015_2313.
(4) D-erythro-3-Methylmalate => 2-Oxobutanoate. Reaction R00994.

Further reactions:
- (R)-2,3-Dihydroxy-3-methylbutanoate => 3-Methyl-2-oxobutanoic acid. (R)-2,3-Dihydroxy-3-methylbutanoate <=> 3-Methyl-2-oxobutanoic acid + H2O (R04441, EC 4.2.1.9). Catalysed by dihydroxy-acid dehydratase: CA2015_2307.
- 3-Methyl-2-oxobutanoic acid => L-Valine. L-Valine + 2-Oxoglutarate <=> 3-Methyl-2-oxobutanoic acid + L-Glutamate (R01214, EC 2.6.1.42). Catalysed by branched-chain amino acid aminotransferase: CA2015_0258.
- (R)-2,3-Dihydroxy-3-methylpentanoate => (S)-3-Methyl-2-oxopentanoic acid. (R)-2,3-Dihydroxy-3-methylpentanoate <=> (S)-3-Methyl-2-oxopentanoic acid + H2O (R05070, EC 4.2.1.9). Catalysed by dihydroxy-acid dehydratase: CA2015_2307.
- (S)-3-Methyl-2-oxopentanoic acid => L-Isoleucine. L-Isoleucine + 2-Oxoglutarate <=> (S)-3-Methyl-2-oxopentanoic acid + L-Glutamate (R02199, EC 2.6.1.42). Catalysed by branched-chain amino acid aminotransferase: CA2015_0258.
- 3-Methyl-2-oxobutanoic acid <=> L-Valine. L-Valine + Pyruvate <=> 3-Methyl-2-oxobutanoic acid + L-Alanine (R01215, EC 2.6.1.66). Catalysed by alanine-synthesizing transaminase: CA2015_0704.
- 3-Methyl-2-oxobutanoic acid => L-Valine. L-Valine + H2O + NAD+ <=> 3-Methyl-2-oxobutanoic acid + Ammonia + NADH + H+ (R01434, EC 1.4.1.9). Catalysed by leucine dehydrogenase: CA2015_2020.
- (S)-3-Methyl-2-oxopentanoic acid => L-Isoleucine. L-Isoleucine + NAD+ + H2O <=> (S)-3-Methyl-2-oxopentanoic acid + Ammonia + NADH + H+ (R02196, EC 1.4.1.9). Catalysed by leucine dehydrogenase: CA2015_2020.
- L-Leucine <=> 4-Methyl-2-oxopentanoate. L-Leucine + H2O + NAD+ <=> 4-Methyl-2-oxopentanoate + Ammonia + NADH + H+ (R01088, EC 1.4.1.9). Catalysed by leucine dehydrogenase: CA2015_2020.
- L-Leucine <=> 4-Methyl-2-oxopentanoate. L-Leucine + 2-Oxoglutarate <=> 4-Methyl-2-oxopentanoate + L-Glutamate (R01090, EC 2.6.1.42). Catalysed by branched-chain amino acid aminotransferase: CA2015_0258.

Modules complete in this genome:
- Valine/isoleucine biosynthesis, pyruvate => valine / 2-oxobutanoate => isoleucine (M00019)
- Isoleucine biosynthesis, pyruvate => 2-oxobutanoate (M00535)
- Leucine biosynthesis, 2-oxoisovalerate => 2-oxoisocaproate (M00432)
